A KEGG organism pathway
Organism: Polaromonas sp. JS666 (Prokaryotes > Bacteria > Betaproteobacteria > Polaromonas)
The steps and any description are KEGG's general ones. This genome's genes are matched to them by orthology.

Reaction sequence 1:
Step 1: L-Aspartate => 4-Phospho-L-aspartate. ATP + L-Aspartate <=> ADP + 4-Phospho-L-aspartate (R00480, EC 2.7.2.4). Catalysed by aspartate kinase: Bpro_2860.
Step 2: 4-Phospho-L-aspartate => L-Aspartate 4-semialdehyde. L-Aspartate 4-semialdehyde + Orthophosphate + NADP+ <=> 4-Phospho-L-aspartate + NADPH + H+ (R02291, EC 1.2.1.11). Catalysed by aspartate-semialdehyde dehydrogenase: Bpro_3612.
Step 3: L-Aspartate 4-semialdehyde <=> L-Homoserine. L-Homoserine + NAD+ <=> L-Aspartate 4-semialdehyde + NADH + H+ (R01773, EC 1.1.1.3). Catalysed by homoserine dehydrogenase: Bpro_2190, Bpro_5333. Alternatively: L-Homoserine + NADP+ <=> L-Aspartate 4-semialdehyde + NADPH + H+ (R01775, EC 1.1.1.3). Catalysed by homoserine dehydrogenase: Bpro_2190, Bpro_5333.
Step 4: L-Homoserine => O-Phospho-L-homoserine. ATP + L-Homoserine <=> ADP + O-Phospho-L-homoserine (R01771, EC 2.7.1.39). Catalysed by homoserine kinase type II: Bpro_1727.
Step 5: O-Phospho-L-homoserine => L-Threonine. O-Phospho-L-homoserine + H2O <=> L-Threonine + Orthophosphate (R01466, EC 4.2.3.1). Catalysed by threonine synthase: Bpro_2191.

Reaction sequence 2:
Step 1: 3-Phospho-D-glycerate <=> 3-Phosphonooxypyruvate. 3-Phospho-D-glycerate + NAD+ <=> 3-Phosphonooxypyruvate + NADH + H+ (R01513, EC 1.1.1.95). Catalysed by D-3-phosphoglycerate dehydrogenase / 2-oxoglutarate reductase: Bpro_5117, Bpro_2956, Bpro_4572.
Step 2: 3-Phosphonooxypyruvate <=> O-Phospho-L-serine. O-Phospho-L-serine + 2-Oxoglutarate <=> 3-Phosphonooxypyruvate + L-Glutamate (R04173, EC 2.6.1.52). Catalysed by phosphoserine aminotransferase: Bpro_1793.
Step 3: O-Phospho-L-serine => L-Serine. O-Phospho-L-serine + H2O <=> L-Serine + Orthophosphate (R00582, EC 3.1.3.3). Catalysed by phosphoserine phosphatase: Bpro_2720.

Reaction sequence 3:
Step 1: Glycine + Lipoylprotein <=> [Protein]-S8-aminomethyldihydrolipoyllysine + CO2 (R03425, EC 1.4.4.2). Catalysed by glycine cleavage system P protein (glycine dehydrogenase): Bpro_1866.
Step 2: [Protein]-S8-aminomethyldihydrolipoyllysine + Tetrahydrofolate <=> Dihydrolipoylprotein + 5,10-Methylenetetrahydrofolate + Ammonia (R04125, EC 2.1.2.10). Catalysed by glycine cleavage system T protein (aminomethyltransferase): Bpro_1868.
Step 3: Dihydrolipoylprotein => Lipoylprotein. Dihydrolipoylprotein + NAD+ <=> Lipoylprotein + NADH + H+ (R03815, EC 1.8.1.4). Catalysed by dihydrolipoyl dehydrogenase: Bpro_2622, Bpro_2669.
Step 4: From the substrate of step 2: Glycine + Tetrahydrofolate => Ammonia + 5,10-Methylenetetrahydrofolate. Glycine + Tetrahydrofolate + NAD+ <=> 5,10-Methylenetetrahydrofolate + Ammonia + CO2 + NADH + H+ (R01221, EC 1.4.1.27). Catalysed by glycine cleavage system P protein (glycine dehydrogenase): Bpro_1866; dihydrolipoyl dehydrogenase: Bpro_2622, Bpro_2669; glycine cleavage system T protein (aminomethyltransferase): Bpro_1868; glycine cleavage system H protein: Bpro_1867.

Reaction sequence 4:
Step 1: L-Serine + L-Homocysteine => L-Cystathionine. L-Serine + L-Homocysteine <=> L-Cystathionine + H2O (R01290, EC 4.2.1.22). Catalysed by cystathionine beta-synthase: Bpro_2830.
Step 2: L-Cystathionine <=> L-Cysteine. L-Cystathionine + H2O <=> L-Cysteine + Ammonia + 2-Oxobutanoate (R01001, EC 4.4.1.1). Catalysed by cystathionine gamma-lyase: Bpro_2831.

Further reactions:
* Glycine <=> L-Serine. 5,10-Methylenetetrahydrofolate + Glycine + H2O <=> Tetrahydrofolate + L-Serine (R00945, EC 2.1.2.1). Catalysed by glycine hydroxymethyltransferase: Bpro_2874.
* L-Serine => Pyruvate. L-Serine <=> Pyruvate + Ammonia (R00220, EC 4.3.1.17, 4.3.1.19). Catalysed by L-serine dehydratase: Bpro_4369; threonine dehydratase: Bpro_0743, Bpro_0165, Bpro_0952, Bpro_4245.
* L-Threonine <=> Glycine. L-Threonine <=> Glycine + Acetaldehyde (R00751, EC 4.1.2.48). Catalysed by threonine aldolase: Bpro_2069, Bpro_4454.
* Glycine <=> L-2-Amino-3-oxobutanoic acid. Acetyl-CoA + Glycine <=> CoA + L-2-Amino-3-oxobutanoic acid (R00371, EC 2.3.1.29). Catalysed by glycine C-acetyltransferase: Bpro_4366.
* Glycine <=> Glyoxylate. Glycine + 2-Oxoglutarate <=> Glyoxylate + L-Glutamate (R00372, EC 2.6.1.44). Catalysed by alanine-glyoxylate transaminase / serine-glyoxylate transaminase / serine-pyruvate transaminase: Bpro_0548, Bpro_2753.
* Glycine <=> L-Allothreonine. L-Allothreonine <=> Glycine + Acetaldehyde (R06171, EC 4.1.2.48). Catalysed by threonine aldolase: Bpro_2069, Bpro_4454.
* L-Threonine => 2-Oxobutanoate. L-Threonine <=> 2-Oxobutanoate + Ammonia (R00996, EC 4.3.1.19). Catalysed by threonine dehydratase: Bpro_0743, Bpro_0165, Bpro_0952, Bpro_4245.
* L-Serine <=> Hydroxypyruvate. L-Serine + Pyruvate <=> Hydroxypyruvate + L-Alanine (R00585, EC 2.6.1.51). Catalysed by alanine-glyoxylate transaminase / serine-glyoxylate transaminase / serine-pyruvate transaminase: Bpro_0548, Bpro_2753.
* L-Serine <=> Glycine. L-Serine + Glyoxylate <=> Hydroxypyruvate + Glycine (R00588, EC 2.6.1.45). Catalysed by alanine-glyoxylate transaminase / serine-glyoxylate transaminase / serine-pyruvate transaminase: Bpro_0548, Bpro_2753.
* D-Serine <=> Pyruvate. D-Serine <=> Pyruvate + Ammonia (R00221, EC 4.3.1.18). Catalysed by D-serine dehydratase: Bpro_0661.
* L-Serine => L-Cysteine. L-Serine + Hydrogen sulfide <=> L-Cysteine + H2O (R00891, EC 4.2.1.22). Catalysed by cystathionine beta-synthase: Bpro_2830.
* L-Serine => Phosphatidylserine. CDP-diacylglycerol + L-Serine <=> CMP + Phosphatidylserine (R01800, EC 2.7.8.8). Catalysed by CDP-diacylglycerol---serine O-phosphatidyltransferase: Bpro_2320.
* L-Serine => L-Tryptophan. L-Serine + Indoleglycerol phosphate <=> L-Tryptophan + D-Glyceraldehyde 3-phosphate + H2O (R02722, EC 4.2.1.20). Catalysed by tryptophan synthase alpha chain: Bpro_3617; tryptophan synthase beta chain: Bpro_3616.
* D-Glycerate <=> Hydroxypyruvate. D-Glycerate + NAD+ <=> Hydroxypyruvate + NADH + H+ (R01388, EC 1.1.1.81). Catalysed by glyoxylate/hydroxypyruvate/2-ketogluconate reductase: Bpro_3078; glyoxylate/hydroxypyruvate reductase: Bpro_0053, Bpro_0422, Bpro_4156.
* D-Glycerate <=> Hydroxypyruvate. D-Glycerate + NADP+ <=> Hydroxypyruvate + NADPH + H+ (R01392, EC 1.1.1.79, 1.1.1.81). Catalysed by glyoxylate/hydroxypyruvate/2-ketogluconate reductase: Bpro_3078; glyoxylate/hydroxypyruvate reductase: Bpro_0053, Bpro_0422, Bpro_4156.
* D-Glycerate => 2-Phospho-D-glycerate. D-Glycerate + ATP <=> 2-Phospho-D-glycerate + ADP (R08572, EC 2.7.1.165). Catalysed by glycerate 2-kinase: Bpro_1434.
* 2-Phospho-D-glycerate <=> 3-Phospho-D-glycerate (R01518, EC 5.4.2.11). Catalysed by 2,3-bisphosphoglycerate-dependent phosphoglycerate mutase: Bpro_0886; 2,3-bisphosphoglycerate-dependent phosphoglycerate mutase: Bpro_4091.

Name of this pathway: Glycine, serine and threonine metabolism - Polaromonas sp. JS666
KEGG pathway pol00260
Class: Metabolism > Amino acid metabolism

Serine is derived from 3-phospho-D-glycerate, an intermediate of glycolysis, and glycine is derived from serine. Threonine is an essential amino acid, which animals cannot synthesize. In bacteria and plants, threonine is derived from aspartate.

Modules complete in this genome:
* Serine biosynthesis, glycerate-3P => serine (M00020)
* Cysteine biosynthesis, homocysteine + serine => cysteine (M00338)
* Threonine biosynthesis, aspartate => homoserine => threonine (M00018)
* Glycine cleavage system (M00621)
